Succinyl-CoA degradation in Bimuria novae-zelandiae CBS 107.79

Class: Ketone metabolism. Proteins placed by automatic annotation (unreviewed entries).

Sub-pathway: acetoacetyl-CoA from succinyl-CoA
Step 1 of 1: 3-oxoacid CoA-transferase (EC 2.8.3.5). Genes: BU23DRAFT_568380 (A0A6A5V841), BU23DRAFT_529569 (A0A6A5VEZ6), BU23DRAFT_455906 (A0A6A5VGR9)
  a 3-oxo acid + succinyl-CoA = a 3-oxoacyl-CoA + succinate [RHEA:24564]
